Organism: Methyloradius palustris. Proteins placed by automatic annotation (unreviewed entries).

Sub-pathway: iminoaspartate from L-aspartate (oxidase route)
Step 1 of 1: L-aspartate oxidase (EC 1.4.3.16). Genes: nadB (ZMTM_18830, A0A8D5G0C8)
  L-aspartate + O2 = iminosuccinate + H2O2 [RHEA:25876]

Sub-pathway: quinolinate from iminoaspartate
Step 1 of 1: quinolinate synthase (EC 2.5.1.72). Genes: nadA (ZMTM_22650, A0A8D5JS17)
  iminosuccinate + dihydroxyacetone phosphate = quinolinate + phosphate + 2 H2O + H(+) [RHEA:25888]

Sub-pathway: nicotinate D-ribonucleotide from quinolinate
Step 1 of 1: nicotinate-nucleotide diphosphorylase (carboxylating) (EC 2.4.2.19). Genes: nadC (ZMTM_20080, A0A8D5GFF7)
  nicotinate beta-D-ribonucleotide + CO2 + diphosphate = quinolinate + 5-phospho-alpha-D-ribose 1-diphosphate + 2 H(+) [RHEA:12733]

Sub-pathway: deamido-NAD(+) from nicotinate D-ribonucleotide
Step 1 of 1: nicotinate-nucleotide adenylyltransferase (EC 2.7.7.18). Genes: nadD (ZMTM_20530, A0A8D5GFI7)
  nicotinate beta-D-ribonucleotide + ATP + H(+) = deamido-NAD(+) + diphosphate [RHEA:22860]

Sub-pathway: NAD(+) from deamido-NAD(+) (L-Gln route)
Step 1 of 1: NAD(+) synthase (glutamine-hydrolyzing) (EC 6.3.5.1). Genes: nadE (ZMTM_18170, A0A8D5K1A6)
  deamido-NAD(+) + L-glutamine + ATP + H2O = L-glutamate + AMP + diphosphate + NAD(+) + H(+) [RHEA:24384]

Pathway: NAD(+) biosynthesis (cofactor biosynthesis) in Methyloradius palustris.
